Propanoate degradation in Actinoplanes campanulatus

Class: Organic acid metabolism. Proteins placed by automatic annotation (unreviewed entries).

Member: aconitate hydratase (EC 4.2.1.3). Genes: FHR83_001343 (A0A7W5ACY9)
  citrate = D-threo-isocitrate [RHEA:10336]
Member: 3-isopropylmalate dehydratase (EC 4.2.1.33). Genes: leuC (FHR83_000812, A0A7W5ABF1)
  (2R,3S)-3-isopropylmalate = (2S)-2-isopropylmalate [RHEA:32287]
